One subsystem of EMBL GEMs Brachybacterium muris UCD AY4, a genome-scale metabolic model of Brachybacterium muris UCD AY4: 9 reactions and 1 gene.
The model file names no subsystems; reactions are grouped by the subsystem or pathway that their identifiers have in BiGG, VMH, KEGG or MetaCyc, so a group may be only a fragment of its pathway.

1. FASm220
   3 H+ + (S)-Methylmalonyl-CoA + 2 NADPH + Arachidic acid -> CO2 + CoA + H2O + 2 NADP+ + Methyl behenic acid  (cytosol)
   Genes: WP_017824951.1

2. FASm240
   3 H+ + (S)-Methylmalonyl-CoA + 2 NADPH + Methyl behenic acid -> CO2 + CoA + H2O + 2 NADP+ + Dimethyl lignoceric acid  (cytosol)
   Genes: WP_017824951.1

3. FASm260
   3 H+ + (S)-Methylmalonyl-CoA + 2 NADPH + Dimethyl lignoceric acid -> CO2 + CoA + H2O + 2 NADP+ + Tri-methyl hexacosanoate  (cytosol)
   Genes: WP_017824951.1

4. FASm280
   3 H+ + (S)-Methylmalonyl-CoA + 2 NADPH + Tri-methyl hexacosanoate -> CO2 + CoA + H2O + 2 NADP+ + Tetra-methyl octacosanoate  (cytosol)
   Genes: WP_017824951.1

5. PDIMAS
   2 H+ + 2 Tetra-methyl octacosanoate + Phthiocerol A -> 2 H2O + Phthiocerol dimycocerosate A (Mtb)  (cytosol)

6. PREPTHS
   14 H+ + 2 Malonyl-CoA + 2 (S)-Methylmalonyl-CoA + 10 NADPH + Eicosanoyl-ACP (n-C20:0) -> 2 CO2 + 4 CoA + 5 H2O + 10 NADP+ + Phthiocerol precursor bound ACP  (cytosol)

7. PREPHACPH
   H2O + Phthiocerol precursor bound ACP -> Acyl carrier protein + H+ + Phthiocerol precursor  (cytosol)

8. PHTHDLS
   H+ + Phthiocerol precursor -> CO2 + Phthiodolone  (cytosol)

9. PHTHS
   S-Adenosyl-L-methionine + NADPH + Phthiodolone -> S-Adenosyl-L-homocysteine + NADP+ + Phthiocerol A  (cytosol)

Subsystem: Membrane Metabolism